# Lysosome - Coregonus clupeaformis (lake whitefish)
KEGG pathway cclu04142
Organism: Coregonus clupeaformis (lake whitefish) (Eukaryotes > Animals > Fishes > other Teleostei)
Projected from a reference pathway through KEGG orthologs, so not all of it need apply to this organism.
Class: Cellular Processes > Transport and catabolism

Lysosomes are membrane-delimited organelles in animal cells serving as the cell's main digestive compartment to which all sorts of macromolecules are delivered for degradation. They contain more than 40 hydrolases in an acidic environment (pH of about 5). After synthesis in the ER, lysosomal enzymes are decorated with mannose-6-phosphate residues, which are recognized by mannose-6-phosphate receptors in the trans-Golgi network. They are packaged into clathrin-coated vesicles and are transported to late endosomes. Substances for digestion are acquired by the lysosomes via a series of processes including endocytosis, phagocytosis, and autophagy.

Genes:
- 121537047: 1-phosphatidylinositol 3-phosphate 5-kinase-like isoform X1 [K00921; EC 2.7.1.150]
- 121554984: 1-phosphatidylinositol 3-phosphate 5-kinase-like isoform X9 [K00921; EC 2.7.1.150]
- 121533564: lysosomal acid lipase/cholesteryl ester hydrolase [K01052; EC 3.1.1.13]
- 121547334: lysosomal acid lipase/cholesteryl ester hydrolase [K01052; EC 3.1.1.13]
- 121553600: palmitoyl-protein thioesterase [K01074; EC 3.1.2.22]
- 121571454: palmitoyl-protein thioesterase [K01074; EC 3.1.2.22]
- 121571501: palmitoyl-protein thioesterase [K01074; EC 3.1.2.22]
- 121586348: palmitoyl-protein thioesterase [K01074; EC 3.1.2.22]
- 121586390: palmitoyl-protein thioesterase [K01074; EC 3.1.2.22]
- nagpa (121570023): N-acetylglucosamine-1-phosphodiester alpha-N-acetylglucosaminidase [K01125; EC 3.1.4.45]
- galns (121548309): N-acetylgalactosamine-6-sulfatase [K01132; EC 3.1.6.4]
- arsa (121531984): arylsulfatase A [K01134; EC 3.1.6.8]
- 121541557: arylsulfatase B [K01135; EC 3.1.6.12]
- 121545498: iduronate 2-sulfatase [K01136; EC 3.1.6.13]
- ids (123492866): iduronate 2-sulfatase [K01136; EC 3.1.6.13]
- gnsa (121558509): N-acetylglucosamine-6-sulfatase [K01137; EC 3.1.6.14]
- gnsb (121582128): N-acetylglucosamine-6-sulfatase [K01137; EC 3.1.6.14]
- dnase2 (121559687): deoxyribonuclease II [K01158; EC 3.1.22.1]
- 121566465: deoxyribonuclease II [K01158; EC 3.1.22.1]
- 121571461: sialidase-1 [K01186; EC 3.2.1.18]
- 121585558: sialidase-1 [K01186; EC 3.2.1.18]
- gla (121540726): alpha-galactosidase A [K01189; EC 3.2.1.22]
- manba (121546415): beta-mannosidase [K01192; EC 3.2.1.25]
- 121574100: beta-glucuronidase [K01195; EC 3.2.1.31]
- 121579133: beta-glucuronidase [K01195; EC 3.2.1.31]
- 121531195: hyaluronidase-4-like [K01197; EC 3.2.1.35]
- 121531379: hyaluronidase-like [K01197; EC 3.2.1.35]
- si:dkey-72l14.3 (121538161): glyco_hydro_56 domain-containing protein [K01197; EC 3.2.1.35]
- 121539960: hyaluronidase-4 [K01197; EC 3.2.1.35]
- 121543974: hyaluronidase PH-20-like [K01197; EC 3.2.1.35]
- 121546831: hyaluronidase PH-20-like [K01197; EC 3.2.1.35]
- 121575491: hyaluronidase-2 [K01197; EC 3.2.1.35]
- 121578411: hyaluronidase-2 [K01197; EC 3.2.1.35]
- 121543171: glucosylceramidase [K01201; EC 3.2.1.45]
- 123485634: glucosylceramidase [K01201; EC 3.2.1.45]
- galcb (121539552): galactocerebrosidase isoform X1 [K01202; EC 3.2.1.46]
- 121544678: galactocerebrosidase-like [K01202; EC 3.2.1.46]
- 121585419: alpha-N-acetylgalactosaminidase [K01204; EC 3.2.1.49]
- 121547177: alpha-N-acetylglucosaminidase [K01205; EC 3.2.1.50]
- 121538522: alpha-L-fucosidase [K01206; EC 3.2.1.51]
- fuca2 (121539618): plasma alpha-L-fucosidase [K01206; EC 3.2.1.51]
- 121586868: alpha-L-fucosidase [K01206; EC 3.2.1.51]
- 121586869: alpha-L-fucosidase [K01206; EC 3.2.1.51]
- idua (121530625): L-iduronidase [K01217; EC 3.2.1.76]
- 121566813: cathepsin C [K01275; EC 3.4.14.1]
- ctsc (121567808): cathepsin C [K01275; EC 3.4.14.1]
- tpp1 (121545158): tripeptidyl-peptidase I [K01279; EC 3.4.14.9]
- 121539626: cathepsin B [K01363; EC 3.4.22.1]
- 121544613: cathepsin B [K01363; EC 3.4.22.1]
- 121566268: cathepsin B-like [K01363; EC 3.4.22.1]
- 121543126: cathepsin S [K01368; EC 3.4.22.27]
- 121539079: LOW QUALITY PROTEIN: legumain-like [K01369; EC 3.4.22.34]
- 121543125: cathepsin K [K01371; EC 3.4.22.38]
- 121533542: cathepsin F isoform X1 [K01373; EC 3.4.22.41]
- nots (121553548): cathepsin E [K01382; EC 3.4.23.34]
- aga (121541517): N(4)-(beta-N-acetylglucosaminyl)-L-asparaginase [K01444; EC 3.5.1.26]
- zgc:153169 (121569839): N(4)-(Beta-N-acetylglucosaminyl)-L-asparaginase isoform X1 [K01444; EC 3.5.1.26]
- sgsh (121534305): N-sulfoglucosamine sulfohydrolase [K01565; EC 3.10.1.1]
- atp6v1h (121580515): V-type proton ATPase subunit H isoform X1 [K02144]
- 121541934: V-type proton ATPase catalytic subunit A-like [K02145; EC 7.1.2.2]
- 121549827: V-type proton ATPase catalytic subunit A [K02145; EC 7.1.2.2]
- 121569267: V-type proton ATPase catalytic subunit A [K02145; EC 7.1.2.2]
- 121579570: V-type proton ATPase catalytic subunit A-like [K02145; EC 7.1.2.2]
- 121534986: V-type H+-transporting ATPase subunit d [K02146]
- atp6v0d1 (121556904): V-type H+-transporting ATPase subunit d [K02146]
- atp6v1b2b (121541549): V-type proton ATPase subunit B, brain isoform [K02147]
- 121553239: V-type proton ATPase subunit B, brain isoform-like [K02147]
- 121570116: V-type proton ATPase subunit B, brain isoform [K02147]
- 121586225: V-type proton ATPase subunit C 1-A [K02148]
- 121548497: V-type proton ATPase subunit D [K02149]
- 121552901: V-type proton ATPase subunit D [K02149]
- 121532303: V-type proton ATPase subunit E 1 [K02150]
- 121543527: V-type proton ATPase subunit E 1 [K02150]
- 121555284: V-type proton ATPase subunit E 1-like [K02150]
- 121543710: V-type proton ATPase subunit F [K02151]
- 121546284: V-type proton ATPase subunit F [K02151]
- atp6v1g1 (121541569): V-type proton ATPase subunit G 1 [K02152]
- 121583346: V-type proton ATPase subunit G 1 [K02152]
- atp6v0e2 (121533216): V-type H+-transporting ATPase subunit e [K02153]
- 121536717: V-type H+-transporting ATPase subunit e [K02153]
- 121539463: V-type H+-transporting ATPase subunit e [K02153]
- tcirg1a (121535773): V-type proton ATPase 116 kDa subunit a3 [K02154]
- 121559950: V-type proton ATPase 116 kDa subunit a1 isoform X1 [K02154]
- 121584900: V-type proton ATPase 116 kDa subunit a2 [K02154]
- 121550275: V-type proton ATPase 16 kDa proteolipid subunit [K02155]
- atp6v0cb (121567254): ATPase H+ transporting V0 subunit cb [K02155]
- 121569795: V-type proton ATPase 16 kDa proteolipid subunit [K02155]
- lamtor3 (121544793): ragulator complex protein LAMTOR3 [K04370]
- clta (121535760): LOW QUALITY PROTEIN: clathrin light chain A [K04644]
- 121555762: clathrin light chain B-like [K04645]
- cltb (121587489): clathrin light chain B isoform X1 [K04645]
- 121558597: clathrin heavy chain 1 isoform X1 [K04646]
- 121568035: clathrin heavy chain 1 isoform X1 [K04646]
- 121573316: LOW QUALITY PROTEIN: clathrin heavy chain 1 [K04646]
- 121573560: clathrin heavy chain 1 isoform X1 [K04646]
- 121579762: clathrin heavy chain 1 isoform X1 [K04646]
- 121584982: clathrin heavy chain 1-like isoform X1 [K04646]
- mcoln2 (121533789): mucolipin 2 [K04993]
- mcoln3b (121533837): mucolipin 3 [K04994]
- mcoln3a (121581544): mucolipin 3 [K04994]
- 121551624: H(+)/Cl(-) exchange transporter 7-like isoform X1 [K05016]
- 121556128: H(+)/Cl(-) exchange transporter 7 isoform X1 [K05016]
- tlr3 (121558802): toll-like receptor 3 [K05401]
- tlr7 (121536465): toll-like receptor 7 [K05404]
- tlr9 (121546798): toll-like receptor 7 [K05404]
- 121581904: ATP-binding cassette, subfamily A (ABC1), member 2 [K05642]
- abca2 (121585191): ATP-binding cassette, subfamily A (ABC1), member 2 [K05642]
- 121575690: cholesterol transporter ABCA5 [K05648]
- abcb9 (121585042): ATP-binding cassette sub-family B member 9 [K05656]
- 121587270: ABC-type oligopeptide transporter ABCB9-like [K05656]
- 121531778: lysophospholipase III [K06129; EC 3.1.1.5]
- 121576733: lysophospholipase III [K06129; EC 3.1.1.5]
- cd63 (121538035): CD63 antigen [K06497]
- 121545714: CD63 antigen [K06497]
- cd68 (121571042): macrosialin [K06501]
- lamp2 (121535124): lysosome-associated membrane glycoprotein 2 isoform X1 [K06528]
- 121536563: lysosome-associated membrane glycoprotein 1 [K06528]
- 121540401: lysosome-associated membrane glycoprotein 2 isoform X1 [K06528]
- 121554329: lysosome-associated membrane glycoprotein 1 [K06528]
- 121556783: LOW QUALITY PROTEIN: lysosome-associated membrane glycoprotein 1 [K06528]
- 123485656: lysosome-associated membrane glycoprotein 1-like [K06528]
- 121532684: lysosome-associated membrane glycoprotein 3 [K06562]
- 121540220: lysosome-associated membrane glycoprotein 3-like [K06562]
- 121548934: insulin-like growth factor 2 receptor [K06564]
- 121552795: insulin-like growth factor 2 receptor [K06564]
- mtor (121537247): serine/threonine-protein kinase mTOR isoform X1 [K07203; EC 2.7.11.1]
- 121533261: regulatory-associated protein of mTOR-like [K07204]
- 121534011: regulatory-associated protein of mTOR [K07204]
- 121530878: ras-related protein Rab-7a [K07897; EC 3.6.5.2]
- zgc:100918 (121541536): ras-related protein rab7-like [K07897; EC 3.6.5.2]
- 121574970: ras-related protein rab7 [K07897; EC 3.6.5.2]
- 121575235: ras-related protein rab7 [K07897; EC 3.6.5.2]
- 121577595: ras-related protein rab7-like [K07897; EC 3.6.5.2]
- 121578211: ras-related protein rab7 [K07897; EC 3.6.5.2]
- 121582665: ras-related protein Rab-7a [K07897; EC 3.6.5.2]
- 121537491: ADP-ribosylation factor-like protein 8A [K07955]
- 121546037: ADP-ribosylation factor-like protein 8A [K07955]
- 121574877: ADP-ribosylation factor-like protein 8B-A [K07955]
- 121575030: ADP-ribosylation factor-like protein 8B-A [K07955]
- 121575412: ADP-ribosylation factor-like protein 8A [K07955]
- 121578131: ADP-ribosylation factor-like protein 8A [K07955]
- 121578395: ADP-ribosylation factor-like protein 8B-A isoform X1 [K07955]
- slc2a6 (121584499): MFS transporter, SP family, solute carrier family 2 (facilitated glucose transporter), member 6 [K08144]
- 121543525: N-acetylglucosamine-1-phosphotransferase subunits alpha/beta-like [K08239; EC 2.7.8.17]
- mlst8 (121547504): target of rapamycin complex subunit lst8 [K08266]
- 121572926: biogenesis of lysosome-related organelles complex 1 subunit 4 [K08366]
- 121585592: biogenesis of lysosome-related organelles complex 1 subunit 4-like [K08366]
- stx17 (121543251): LOW QUALITY PROTEIN: syntaxin-17 [K08491]
- snap29 (121587482): synaptosomal-associated protein 29 [K08509]
- 121530663: vesicle-associated membrane protein 8 [K08512]
- 121574147: vesicle-associated membrane protein 8 [K08512]
- 121585035: vesicle-associated membrane protein 8 isoform X1 [K08512]
- 121556109: vesicle-associated membrane protein 7 [K08515]
- vamp7 (121561455): vesicle-associated membrane protein 7 isoform X1 [K08515]
- 121575139: cathepsin Z-like [K08568; EC 3.4.18.1]
- tfe3b (121578256): transcription factor E3b [K09105]
- gnptg (121567599): N-acetylglucosamine-1-phosphate transferase, gamma subunit [K10087]
- si:dkey-192p21.6 (121553517): heparan-alpha-glucosaminide N-acetyltransferase [K10532; EC 2.3.1.78]
- hgsnat (121562675): heparan-alpha-glucosaminide N-acetyltransferase [K10532; EC 2.3.1.78]
- telo2 (121547207): telomere length regulation protein TEL2 homolog isoform X1 [K11137]
- ap2a1 (121550296): AP-2 complex subunit alpha-2 isoform X1 [K11824]
- 121572313: AP-2 complex subunit alpha-2 isoform X1 [K11824]
- 123491232: AP-2 complex subunit alpha-2-like isoform X1 [K11824]
- 121551480: AP-1 complex subunit beta-1 isoform X1 [K11825]
- ap2b1 (121579374): AP-2 complex subunit beta isoform X1 [K11825]
- 121535072: AP-2 complex subunit mu-A isoform X1 [K11826]
- 121561653: AP-2 complex subunit mu-B isoform X1 [K11826]
- 121567308: AP-2 complex subunit mu-B isoform X1 [K11826]
- 121580788: AP-2 complex subunit mu-A isoform X1 [K11826]
- 121560300: AP-2 complex subunit sigma [K11827]
- 121567387: AP-2 complex subunit sigma isoform X1 [K11827]
- 121530871: ectonucleoside triphosphate diphosphohydrolase 4 [K12305; EC 3.6.1.6]
- 121584817: ectonucleoside triphosphate diphosphohydrolase 4 [K12305; EC 3.6.1.6]
- mfsd8l2 (121534969): MFS transporter, DHA1 family, ceroid-lipofuscinosis neuronal protein 7 [K12307]
- mfsd8 (121563384): MFS transporter, DHA1 family, ceroid-lipofuscinosis neuronal protein 7 [K12307]
- mfsd8l1 (121577111): MFS transporter, DHA1 family, ceroid-lipofuscinosis neuronal protein 7 [K12307]
- 121550285: beta-galactosidase [K12309; EC 3.2.1.23]
- ctbs (121533796): di-N-acetylchitobiase [K12310; EC 3.2.1.-]
- man2b1 (121566526): lysosomal alpha-mannosidase [K12311; EC 3.2.1.24]
- 121551657: lysosomal alpha-glucosidase [K12316; EC 3.2.1.20]
- gaa2 (121553914): lysosomal alpha-glucosidase [K12316; EC 3.2.1.20]
- 121568787: lysosomal alpha-glucosidase [K12316; EC 3.2.1.20]
- 123487891: LOW QUALITY PROTEIN: acid ceramidase-like [K12348; EC 3.5.1.23]
- smpd1 (121542062): sphingomyelin phosphodiesterase isoform X1 [K12350; EC 3.1.4.12]
- 121538767: protein CLN8 [K12360]
- 121545034: protein CLN8 [K12360]
- hexa (121531499): beta-hexosaminidase subunit alpha isoform X1 [K12373; EC 3.2.1.52]
- hexb (121541471): beta-hexosaminidase subunit beta isoform X1 [K12373; EC 3.2.1.52]
- 121582159: hexosaminidase [K12373; EC 3.2.1.52]
- 121530951: prosaposin isoform X1 [K12382]
- sftpba (121541771): prosaposin isoform X1 [K12382]
- 121547773: prosaposin isoform X1 [K12382]
- psap (121578397): prosaposin [K12382]
- sftpbb (121584883): surfactant protein Bb [K12382]
- 121530843: ganglioside GM2 activator [K12383]
- 121538819: ganglioside GM2 activator-like [K12383]
- scarb2a (121584658): lysosome membrane protein 2a isoform X1 [K12384]
- npc1 (121535556): Niemann-Pick C1 protein [K12385]
- 121533596: cystinosin [K12386]
- 121542451: sortilin [K12388]
- 121546140: sortilin [K12388]
- cln3 (121550446): battenin [K12389]
- cln5 (121546847): ceroid-lipofuscinosis neuronal protein 5 [K12390]
- 121535642: AP-1 complex subunit gamma-1-like [K12391]
- ap1g1 (121562111): AP-1 complex subunit gamma-1 isoform X1 [K12391]
- 121581124: AP-1 complex subunit gamma-1 isoform X2 [K12391]
- 121530963: AP-1 complex subunit beta-1 isoform X1 [K12392]
- 121584895: AP-1 complex subunit beta-1 isoform X1 [K12392]
- 121533611: AP-1 complex subunit mu-1 isoform X1 [K12393]
- 121534055: AP-1 complex subunit mu-2 [K12393]
- 121540434: AP-1 complex subunit mu-2-like [K12393]
- ap1m2 (121553915): AP-1 complex subunit mu-2 [K12393]
- 121576811: AP-1 complex subunit mu-1 [K12393]
- 121534209: AP-1 complex subunit sigma-2-like isoform X1 [K12394]
- ap1s2 (121538654): AP-1 complex subunit sigma-2 isoform X1 [K12394]
- 121554160: AP-1 complex subunit sigma-1A isoform X1 [K12394]
- 121571295: AP-1 complex subunit sigma-1A isoform X1 [K12394]
- 121535451: AP-1 complex subunit sigma-3-like [K12395]
- 121566886: AP-1 complex subunit sigma-2 [K12395]
- 121567715: AP-1 complex subunit sigma-3 [K12395]
- 121581299: AP-1 complex subunit sigma-2 isoform X1 [K12395]
- 121533497: AP-3 complex subunit delta-1 isoform X1 [K12396]
- 121540332: AP-3 complex subunit delta-1-like isoform X1 [K12396]
- 121532352: AP-3 complex subunit beta-2 [K12397]
- 121541561: AP-3 complex subunit beta-1 [K12397]
- 121582644: AP-3 complex subunit beta-1 isoform X1 [K12397]
- 123483299: AP-3 complex subunit beta-2-like isoform X1 [K12397]
- 123487497: AP-3 complex subunit beta-2-like [K12397]
- 121530649: AP-3 complex subunit mu-2 [K12398]
- 121568223: AP-3 complex subunit mu-1 isoform X1 [K12398]
- 121585021: AP-3 complex subunit mu-2 isoform X1 [K12398]
- ap3s2 (121555644): AP-3 complex subunit sigma-2 [K12399]
- 121584406: AP-3 complex subunit sigma-1 isoform X1 [K12399]
- 121587498: AP-3 complex subunit sigma-1-like isoform X1 [K12399]
- ap4e1 (121540731): AP-4 complex subunit epsilon-1 [K12400]
- ap4b1 (121587363): AP-4 complex subunit beta-1 [K12401]
- 121574547: AP-4 complex subunit mu-1-like [K12402]
- 121580304: AP-4 complex subunit mu-1 [K12402]
- ap4s1 (121539505): AP-4 complex subunit sigma-1 [K12403]
- 121544717: AP-4 complex subunit sigma-1-like isoform X1 [K12403]
- 121550942: ADP-ribosylation factor-binding protein GGA1 [K12404]
- 121551425: LOW QUALITY PROTEIN: ADP-ribosylation factor-binding protein GGA3 [K12404]
- 121553849: ADP-ribosylation factor-binding protein GGA3 [K12404]
- 121557748: ADP-ribosylation factor-binding protein GGA1-like [K12404]
- 121557803: ADP-ribosylation factor-binding protein GGA2-like isoform X1 [K12404]
- 121569012: ADP-ribosylation factor-binding protein GGA1 [K12404]
- 123486055: ADP-ribosylation factor-binding protein GGA3-like isoform X1 [K12404]
- si:ch211-122f10.4 (121548264): LOW QUALITY PROTEIN: cathepsin A-like [K13289; EC 3.4.16.5]
- 121575587: lysosomal protective protein isoform X1 [K13289; EC 3.4.16.5]
- ctsa (121577970): lysosomal protective protein [K13289; EC 3.4.16.5]
- 121544467: NPC intracellular cholesterol transporter 2-like [K13443]
- 121575197: formylglycine-generating enzyme [K13444; EC 1.8.3.7]
- 121538773: proton-coupled amino acid transporter 1 isoform X1 [K14209]
- slc36a4 (121566916): proton-coupled amino acid transporter 4 [K14209]
- 121567776: proton-coupled amino acid transporter 4-like [K14209]
- 121550103: tartrate-resistant acid phosphatase type 5 [K14379; EC 3.1.3.2]
- acp5a (121553968): tartrate-resistant acid phosphatase type 5a isoform X1 [K14379; EC 3.1.3.2]
- 121570635: tartrate-resistant acid phosphatase type 5 [K14379; EC 3.1.3.2]
- 121573307: lysosomal acid phosphatase [K14410; EC 3.1.3.2]
- 123483999: lysosomal acid phosphatase [K14410; EC 3.1.3.2]
- slc15a4 (121550224): solute carrier family 15 (peptide/histidine transporter), member 3/4 [K14638]
- 121584782: solute carrier family 15 (peptide/histidine transporter), member 3/4 [K14638]
- slc38a9 (121581977): sodium-coupled neutral amino acid transporter 9 [K14995]
- 121541381: equilibrative nucleoside transporter 2-like [K15014]
- 121578582: equilibrative nucleoside transporter 1 [K15014]
- 121568930: uncharacterized protein LOC121568930 [K16184]
- 121568968: uncharacterized protein LOC121568968 [K16184]
- rraga (121573706): ras-related GTP-binding protein A [K16185]
- rragd (121539585): ras-related GTP-binding protein D [K16186]
- 121557214: ras-related GTP-binding protein C [K16186]
- 121557733: ras-related GTP-binding protein C [K16186]
- 121571859: ras-related GTP-binding protein C [K16186]
- 121537708: ragulator complex protein LAMTOR5 [K16344]
- 121546124: ragulator complex protein LAMTOR5-like [K16344]
- 121533330: biogenesis of lysosome-related organelles complex-1 subunit 2 [K16750]
- 121540183: biogenesis of lysosome-related organelles complex 1 subunit 2 isoform X1 [K16750]
- 121551412: biogenesis of lysosome-related organelles complex 1 subunit 2-like [K16750]
- 121547694: vacuolar protein sorting-associated protein 26A [K18466]
- 121559398: vacuolar protein sorting-associated protein 26B-like [K18466]
- 121568396: vacuolar protein sorting-associated protein 26B-like [K18466]
- 121574232: vacuolar protein sorting-associated protein 26B-like [K18466]
- vps26a (121575341): vacuolar protein sorting-associated protein 26A [K18466]
- 121579317: vacuolar protein sorting-associated protein 26B-like [K18466]
- 121541616: vacuolar protein sorting-associated protein 29 isoform X1 [K18467]
- 121582581: vacuolar protein sorting-associated protein 29 isoform X1 [K18467]
- 121548318: vacuolar protein sorting-associated protein 35 isoform X1 [K18468]
- 121582331: vacuolar protein sorting-associated protein 35 isoform X1 [K18468]
- ap5b1 (121575308): AP-5 complex subunit beta-1 [K19022]
- ap5s1 (121544509): AP-5 complex subunit sigma-1 [K19024]
- spg11 (121532108): spatacsin [K19026]
- zfyve26 (121544220): zinc finger FYVE domain-containing protein 26 [K19027]
- si:dkeyp-75b4.8 (121537568): lipopolysaccharide-induced tumor necrosis factor-alpha factor [K19363]
- 121550653: lipopolysaccharide-induced tumor necrosis factor-alpha factor homolog [K19363]
- 121550733: lipopolysaccharide-induced tumor necrosis factor-alpha factor [K19363]
- 121551285: lipopolysaccharide-induced tumor necrosis factor-alpha factor homolog [K19363]
- 121560299: lipopolysaccharide-induced tumor necrosis factor-alpha factor homolog isoform X1 [K19363]
- 121564176: lipopolysaccharide-induced tumor necrosis factor-alpha factor homolog isoform X1 [K19363]
- 121548184: LOW QUALITY PROTEIN: vacuolar protein sorting-associated protein 13C [K19525]
- 121551985: vacuolar protein sorting-associated protein 13A isoform X1 [K19525]
- 121584548: LOW QUALITY PROTEIN: vacuolar protein sorting-associated protein 13A-like [K19525]
- 121571776: SNARE-associated protein Snapin isoform X1 [K20002]
- 121586908: SNARE-associated protein Snapin [K20002]
- osbpl1a (121533448): oxysterol-binding protein-related protein 1 isoform X1 [K20174]
- 121535298: oxysterol-binding protein-related protein 1 [K20174]
- 121538170: oxysterol-binding protein-related protein 2 [K20174]
- 121545499: oxysterol-binding protein-related protein 2-like [K20174]
- 121546709: oxysterol-binding protein-related protein 2 [K20174]
- 121580991: oxysterol-binding protein-related protein 1 [K20174]
- 121573963: vacuolar protein sorting-associated protein 11 homolog [K20179]
- 121579296: vacuolar protein sorting-associated protein 11 homolog isoform X1 [K20179]
- vps16 (121575645): vacuolar protein sorting-associated protein 16 homolog isoform X1 [K20180]
- 121548526: vacuolar protein sorting-associated protein 18 homolog [K20181]
- 121552138: vacuolar protein sorting-associated protein 18 homolog isoform X1 [K20181]
- 121530914: vacuolar protein sorting-associated protein 33A isoform X1 [K20182]
- 121584863: vacuolar protein sorting-associated protein 33A [K20182]
- 121539128: vam6/Vps39-like protein isoform X1 [K20183]
- 121544529: vam6/Vps39-like protein isoform X1 [K20183]
- 121550027: vacuolar protein sorting-associated protein 41 homolog [K20184]
- vps41 (121569894): vacuolar protein sorting-associated protein 41 homolog [K20184]
- bloc1s1 (121574738): biogenesis of lysosome-related organelles complex 1 subunit 1 [K20185]
- 121578600: biogenesis of lysosome-related organelles complex 1 subunit 1 [K20185]
- 121562358: biogenesis of lysosome-related organelles complex 1 subunit 3-like [K20186]
- 121567404: biogenesis of lysosome-related organelles complex 1 subunit 3-like [K20186]
- 121549681: biogenesis of lysosome-related organelles complex 1 subunit 5 [K20187]
- 121570443: biogenesis of lysosome-related organelles complex 1 subunit 5 [K20187]
- bloc1s6 (121579858): biogenesis of lysosome-related organelles complex 1 subunit 6 isoform X1 [K20188]
- 121542622: dysbindin-A-like [K20189]
- 121542792: dysbindin-A [K20189]
- 121572927: dysbindin isoform X1 [K20189]
- 121578662: dysbindin isoform X1 [K20189]
- 121585591: dysbindin-like isoform X1 [K20189]
- 121531279: ragulator complex protein LAMTOR1-like [K20397]
- 121541593: ragulator complex protein LAMTOR1 [K20397]
- lamtor1 (121566804): ragulator complex protein LAMTOR1 [K20397]
- 121567816: ragulator complex protein LAMTOR1 [K20397]
- 121577891: ragulator complex protein LAMTOR1-like [K20397]
- 121583135: ragulator complex protein LAMTOR1-like [K20397]
- lamtor2 (121543101): LOW QUALITY PROTEIN: ragulator complex protein LAMTOR2 [K20398]
- lamtor4 (121543711): ragulator complex protein LAMTOR4 [K20399]
- 121546283: ragulator complex protein LAMTOR4 [K20399]
- 121542746: DEP domain-containing mTOR-interacting protein [K20402]
- si:dkeyp-97e7.9 (121578248): DEP domain-containing mTOR-interacting protein [K20402]
- deptor (121586071): DEP domain-containing mTOR-interacting protein isoform X1 [K20402]
- tti1 (121545599): TELO2-interacting protein 1 homolog isoform X1 [K20403]
- 121554415: oxysterol-binding protein 1 isoform X1 [K20456]
- osbpl6 (121536757): oxysterol-binding protein-related protein 6 isoform X1 [K20463]
- 121546586: oxysterol-binding protein-related protein 7-like isoform X1 [K20463]
- 121547282: oxysterol-binding protein-related protein 7-like isoform X1 [K20463]
- 121550930: oxysterol-binding protein-related protein 7-like isoform X1 [K20463]
- 121555035: oxysterol-binding protein-related protein 6-like [K20463]
- 121556573: LOW QUALITY PROTEIN: oxysterol-binding protein-related protein 3 [K20463]
- 121558178: oxysterol-binding protein-related protein 3 isoform X1 [K20463]
- 121569681: oxysterol-binding protein-related protein 7-like isoform X1 [K20463]
- 121572049: oxysterol-binding protein-related protein 3-like isoform X1 [K20463]
- 121586692: oxysterol-binding protein-related protein 3-like isoform X1 [K20463]
- osbpl5 (121531999): oxysterol-binding protein-related protein 5 [K20464]
- 121531382: kxDL motif-containing protein 1-like [K20818]
- 121540854: kxDL motif-containing protein 1-like [K20818]
- 121531655: BLOC-1-related complex subunit 5 [K20819]
- 121577364: BLOC-1-related complex subunit 5 [K20819]
- borcs6 (121538163): BLOC-1 related complex subunit 6 [K20820]
- 121546457: BLOC-1-related complex subunit 6 [K20820]
- borcs7 (121553374): BLOC-1-related complex subunit 7 [K20821]
- borcs8 (121576776): BLOC-1-related complex subunit 8 isoform X1 [K20822]
- fig4a (121548765): phosphatidylinositol 3,5-bisphosphate 5-phosphatase [K22913; EC 3.1.3.-]
- 121547243: pleckstrin homology domain-containing family M member 1-like [K23282]
- 121568009: pleckstrin homology domain-containing family M member 1 [K23282]
- 121548756: osteopetrosis-associated transmembrane protein 1 isoform X2 [K23863]
- 121552440: osteopetrosis-associated transmembrane protein 1 isoform X1 [K23863]
- dmxl2 (121579672): LOW QUALITY PROTEIN: dmX-like protein 2 [K24155]
- dmxl1 (121584410): dmX-like protein 1 isoform X1 [K24155]
- 121551458: protein rogdi [K24628]
- rogdi (121569991): protein rogdi [K24628]
- 121581917: LOW QUALITY PROTEIN: WD repeat-containing protein 7-like [K24738]
- tmem175 (121530694): TMEM175 potassium channel family protein [K24915]
- si:ch211-15d5.11 (121538967): nuclear receptor coactivator 7 isoform X1 [K25442]
- ncoa7b (121548823): nuclear receptor coactivator 7 isoform X1 [K25442]
- 121552875: nuclear receptor coactivator 7 isoform X1 [K25442]
- lyset (121552917): transmembrane protein 251 [K26747]
- 121552399: lysosome-associated membrane glycoprotein 5 isoform X1 [K28774]
